Type IV secretion system in Candidatus Chazhemtobacterium aquaticus

Genome GCF_009936135.1 (Other_Bacteria); 2 of 18 orthologous groups present.

- VirB4, Type IV secretion system ATPase VirB4 (COG3451): MICH65_RS01115 (WP_161931589.1, 632 aa)
- VirD4, Type IV secretion/DNA transfer system ATPase VirD4/TraG/TraD (COG3505): MICH65_RS00425 (WP_161931472.1, 780 aa), MICH65_RS01220 (WP_161931609.1, 838 aa)
Not found in this genome: VirB1 (COG6031), VirB2 (COG3838), VirB3 (COG3702), VirB5 (COG6032), VirB6 (COG3704), VirB7 (COG6033), VirB8 (COG3736), VirB9 (COG3504), VirB10 (COG2948), VirB11 (COG0630), VirD2 (COG3843), VirJ (COG3946), TraF (COG4959), TrbD (COG5268), TrbF (COG3701), TrbL (COG3846)
